Thhalv10011811m.g targets (part 1 of 3)
Eutrema salsugineum, PlantRegMap

Method: promoter scan with the factor's binding motif, no further support

Genes with the motif in their promoter (4999):
Thhalv10000005m.g Thhalv10000009m.g Thhalv10000018m.g Thhalv10000036m.g Thhalv10000039m.g Thhalv10000040m.g Thhalv10000041m.g Thhalv10000042m.g Thhalv10000045m.g Thhalv10000047m.g Thhalv10000051m.g Thhalv10000054m.g Thhalv10000056m.g Thhalv10000058m.g Thhalv10000063m.g Thhalv10000075m.g Thhalv10000076m.g Thhalv10000079m.g Thhalv10000080m.g Thhalv10000081m.g Thhalv10000084m.g Thhalv10000087m.g Thhalv10000088m.g Thhalv10000095m.g Thhalv10000100m.g
Thhalv10000102m.g Thhalv10000109m.g Thhalv10000113m.g Thhalv10000125m.g Thhalv10000128m.g Thhalv10000129m.g Thhalv10000132m.g Thhalv10000135m.g Thhalv10000137m.g Thhalv10000141m.g Thhalv10000165m.g Thhalv10000166m.g Thhalv10000167m.g Thhalv10000175m.g Thhalv10000176m.g Thhalv10000178m.g Thhalv10000182m.g Thhalv10000201m.g Thhalv10000204m.g Thhalv10000214m.g Thhalv10000220m.g Thhalv10000226m.g Thhalv10000240m.g Thhalv10000242m.g Thhalv10000243m.g
Thhalv10000245m.g Thhalv10000246m.g Thhalv10000255m.g Thhalv10000256m.g Thhalv10000257m.g Thhalv10000258m.g Thhalv10000261m.g Thhalv10000275m.g Thhalv10000279m.g Thhalv10000290m.g Thhalv10000291m.g Thhalv10000293m.g Thhalv10000297m.g Thhalv10000301m.g Thhalv10000302m.g Thhalv10000306m.g Thhalv10000308m.g Thhalv10000309m.g Thhalv10000322m.g Thhalv10000333m.g Thhalv10000336m.g Thhalv10000360m.g Thhalv10000363m.g Thhalv10000378m.g Thhalv10000394m.g
Thhalv10000397m.g Thhalv10000400m.g Thhalv10000407m.g Thhalv10000420m.g Thhalv10000421m.g Thhalv10000443m.g Thhalv10000455m.g Thhalv10000457m.g Thhalv10000458m.g Thhalv10000459m.g Thhalv10000464m.g Thhalv10000479m.g Thhalv10000486m.g Thhalv10000506m.g Thhalv10000508m.g Thhalv10000509m.g Thhalv10000525m.g Thhalv10000533m.g Thhalv10000536m.g Thhalv10000543m.g Thhalv10000544m.g Thhalv10000562m.g Thhalv10000576m.g Thhalv10000577m.g Thhalv10000582m.g
Thhalv10000592m.g Thhalv10000596m.g Thhalv10000604m.g Thhalv10000607m.g Thhalv10000614m.g Thhalv10000627m.g Thhalv10000643m.g Thhalv10000644m.g Thhalv10000655m.g Thhalv10000656m.g Thhalv10000659m.g Thhalv10000677m.g Thhalv10000689m.g Thhalv10000701m.g Thhalv10000703m.g Thhalv10000704m.g Thhalv10000720m.g Thhalv10000721m.g Thhalv10000736m.g Thhalv10000738m.g Thhalv10000739m.g Thhalv10000740m.g Thhalv10000742m.g Thhalv10000750m.g Thhalv10000755m.g
Thhalv10000756m.g Thhalv10000758m.g Thhalv10000768m.g Thhalv10000774m.g Thhalv10000786m.g Thhalv10000787m.g Thhalv10000795m.g Thhalv10000798m.g Thhalv10000802m.g Thhalv10000804m.g Thhalv10000809m.g Thhalv10000811m.g Thhalv10000822m.g Thhalv10000824m.g Thhalv10000836m.g Thhalv10000853m.g Thhalv10000861m.g Thhalv10000864m.g Thhalv10000871m.g Thhalv10000899m.g Thhalv10000903m.g Thhalv10000904m.g Thhalv10000912m.g Thhalv10000914m.g Thhalv10000924m.g
Thhalv10000926m.g Thhalv10000927m.g Thhalv10000932m.g Thhalv10000936m.g Thhalv10000943m.g Thhalv10000952m.g Thhalv10000960m.g Thhalv10000965m.g Thhalv10000967m.g Thhalv10000972m.g Thhalv10000974m.g Thhalv10000976m.g Thhalv10000979m.g Thhalv10000985m.g Thhalv10000991m.g Thhalv10000996m.g Thhalv10000998m.g Thhalv10001001m.g Thhalv10001003m.g Thhalv10001006m.g Thhalv10001014m.g Thhalv10001015m.g Thhalv10001023m.g Thhalv10001025m.g Thhalv10001030m.g
Thhalv10001033m.g Thhalv10001037m.g Thhalv10001039m.g Thhalv10001042m.g Thhalv10001047m.g Thhalv10001050m.g Thhalv10001053m.g Thhalv10001057m.g Thhalv10001070m.g Thhalv10001074m.g Thhalv10001085m.g Thhalv10001096m.g Thhalv10001100m.g Thhalv10001115m.g Thhalv10001121m.g Thhalv10001133m.g Thhalv10001134m.g Thhalv10001160m.g Thhalv10001164m.g Thhalv10001167m.g Thhalv10001180m.g Thhalv10001183m.g Thhalv10001185m.g Thhalv10001194m.g Thhalv10001198m.g
Thhalv10001199m.g Thhalv10001201m.g Thhalv10001208m.g Thhalv10001211m.g Thhalv10001212m.g Thhalv10001215m.g Thhalv10001221m.g Thhalv10001240m.g Thhalv10001249m.g Thhalv10001268m.g Thhalv10001278m.g Thhalv10001280m.g Thhalv10001281m.g Thhalv10001285m.g Thhalv10001291m.g Thhalv10001292m.g Thhalv10001299m.g Thhalv10001314m.g Thhalv10001316m.g Thhalv10001321m.g Thhalv10001322m.g Thhalv10001325m.g Thhalv10001326m.g Thhalv10001327m.g Thhalv10001342m.g
Thhalv10001355m.g Thhalv10001359m.g Thhalv10001361m.g Thhalv10001363m.g Thhalv10001364m.g Thhalv10001373m.g Thhalv10001374m.g Thhalv10001380m.g Thhalv10001382m.g Thhalv10001384m.g Thhalv10001385m.g Thhalv10001400m.g Thhalv10001402m.g Thhalv10001405m.g Thhalv10001408m.g Thhalv10001419m.g Thhalv10001421m.g Thhalv10001431m.g Thhalv10001435m.g Thhalv10001440m.g Thhalv10001445m.g Thhalv10001449m.g Thhalv10001450m.g Thhalv10001451m.g Thhalv10001455m.g
Thhalv10001459m.g Thhalv10001464m.g Thhalv10001466m.g Thhalv10001481m.g Thhalv10001487m.g Thhalv10001491m.g Thhalv10001516m.g Thhalv10001517m.g Thhalv10001518m.g Thhalv10001524m.g Thhalv10001532m.g Thhalv10001539m.g Thhalv10001541m.g Thhalv10001548m.g Thhalv10001549m.g Thhalv10001555m.g Thhalv10001561m.g Thhalv10001567m.g Thhalv10001584m.g Thhalv10001585m.g Thhalv10001588m.g Thhalv10001593m.g Thhalv10001595m.g Thhalv10001598m.g Thhalv10001600m.g
Thhalv10001605m.g Thhalv10001606m.g Thhalv10001612m.g Thhalv10001617m.g Thhalv10001618m.g Thhalv10001621m.g Thhalv10001623m.g Thhalv10001627m.g Thhalv10001628m.g Thhalv10001629m.g Thhalv10001636m.g Thhalv10001638m.g Thhalv10001641m.g Thhalv10001645m.g Thhalv10001648m.g Thhalv10001650m.g Thhalv10001658m.g Thhalv10001663m.g Thhalv10001666m.g Thhalv10001667m.g Thhalv10001671m.g Thhalv10001690m.g Thhalv10001695m.g Thhalv10001696m.g Thhalv10001700m.g
Thhalv10001701m.g Thhalv10001709m.g Thhalv10001715m.g Thhalv10001721m.g Thhalv10001732m.g Thhalv10001736m.g Thhalv10001755m.g Thhalv10001756m.g Thhalv10001760m.g Thhalv10001763m.g Thhalv10001771m.g Thhalv10001782m.g Thhalv10001784m.g Thhalv10001792m.g Thhalv10001793m.g Thhalv10001798m.g Thhalv10001805m.g Thhalv10001811m.g Thhalv10001814m.g Thhalv10001815m.g Thhalv10001822m.g Thhalv10001830m.g Thhalv10001831m.g Thhalv10001845m.g Thhalv10001860m.g
Thhalv10001862m.g Thhalv10001872m.g Thhalv10001893m.g Thhalv10001899m.g Thhalv10001900m.g Thhalv10001901m.g Thhalv10001903m.g Thhalv10001908m.g Thhalv10001913m.g Thhalv10001916m.g Thhalv10001924m.g Thhalv10001925m.g Thhalv10001928m.g Thhalv10001937m.g Thhalv10001939m.g Thhalv10001940m.g Thhalv10001945m.g Thhalv10001946m.g Thhalv10001969m.g Thhalv10001971m.g Thhalv10001972m.g Thhalv10001987m.g Thhalv10001988m.g Thhalv10001989m.g Thhalv10001996m.g
Thhalv10002003m.g Thhalv10002018m.g Thhalv10002020m.g Thhalv10002022m.g Thhalv10002030m.g Thhalv10002040m.g Thhalv10002041m.g Thhalv10002052m.g Thhalv10002059m.g Thhalv10002060m.g Thhalv10002064m.g Thhalv10002067m.g Thhalv10002073m.g Thhalv10002076m.g Thhalv10002082m.g Thhalv10002092m.g Thhalv10002102m.g Thhalv10002103m.g Thhalv10002105m.g Thhalv10002107m.g Thhalv10002109m.g Thhalv10002112m.g Thhalv10002113m.g Thhalv10002129m.g Thhalv10002136m.g
Thhalv10002140m.g Thhalv10002142m.g Thhalv10002143m.g Thhalv10002148m.g Thhalv10002190m.g Thhalv10002192m.g Thhalv10002229m.g Thhalv10002237m.g Thhalv10002240m.g Thhalv10002253m.g Thhalv10002256m.g Thhalv10002258m.g Thhalv10002272m.g Thhalv10002282m.g Thhalv10002341m.g Thhalv10002361m.g Thhalv10002362m.g Thhalv10002364m.g Thhalv10002375m.g Thhalv10002377m.g Thhalv10002392m.g Thhalv10002403m.g Thhalv10002416m.g Thhalv10002425m.g Thhalv10002429m.g
Thhalv10002434m.g Thhalv10002445m.g Thhalv10002448m.g Thhalv10002472m.g Thhalv10002473m.g Thhalv10002484m.g Thhalv10002489m.g Thhalv10002513m.g Thhalv10002521m.g Thhalv10002533m.g Thhalv10002537m.g Thhalv10002540m.g Thhalv10002573m.g Thhalv10002581m.g Thhalv10002583m.g Thhalv10002586m.g Thhalv10002593m.g Thhalv10002618m.g Thhalv10002628m.g Thhalv10002643m.g Thhalv10002646m.g Thhalv10002653m.g Thhalv10002667m.g Thhalv10002674m.g Thhalv10002677m.g
Thhalv10002684m.g Thhalv10002702m.g Thhalv10002711m.g Thhalv10002737m.g Thhalv10002741m.g Thhalv10002744m.g Thhalv10002753m.g Thhalv10002756m.g Thhalv10002771m.g Thhalv10002777m.g Thhalv10002781m.g Thhalv10002783m.g Thhalv10002800m.g Thhalv10002819m.g Thhalv10002826m.g Thhalv10002840m.g Thhalv10002841m.g Thhalv10002849m.g Thhalv10002850m.g Thhalv10002856m.g Thhalv10002868m.g Thhalv10002872m.g Thhalv10002878m.g Thhalv10002884m.g Thhalv10002891m.g
Thhalv10002896m.g Thhalv10002902m.g Thhalv10002909m.g Thhalv10002921m.g Thhalv10002928m.g Thhalv10002931m.g Thhalv10002948m.g Thhalv10002961m.g Thhalv10002968m.g Thhalv10002972m.g Thhalv10002975m.g Thhalv10002980m.g Thhalv10002986m.g Thhalv10002988m.g Thhalv10002990m.g Thhalv10003002m.g Thhalv10003003m.g Thhalv10003007m.g Thhalv10003012m.g Thhalv10003015m.g Thhalv10003019m.g Thhalv10003041m.g Thhalv10003043m.g Thhalv10003044m.g Thhalv10003049m.g
Thhalv10003050m.g Thhalv10003055m.g Thhalv10003057m.g Thhalv10003066m.g Thhalv10003090m.g Thhalv10003096m.g Thhalv10003100m.g Thhalv10003102m.g Thhalv10003104m.g Thhalv10003112m.g Thhalv10003115m.g Thhalv10003116m.g Thhalv10003119m.g Thhalv10003127m.g Thhalv10003131m.g Thhalv10003133m.g Thhalv10003135m.g Thhalv10003146m.g Thhalv10003149m.g Thhalv10003150m.g Thhalv10003156m.g Thhalv10003166m.g Thhalv10003169m.g Thhalv10003170m.g Thhalv10003172m.g
Thhalv10003181m.g Thhalv10003187m.g Thhalv10003188m.g Thhalv10003201m.g Thhalv10003204m.g Thhalv10003208m.g Thhalv10003210m.g Thhalv10003227m.g Thhalv10003230m.g Thhalv10003237m.g Thhalv10003238m.g Thhalv10003241m.g Thhalv10003249m.g Thhalv10003253m.g Thhalv10003258m.g Thhalv10003270m.g Thhalv10003280m.g Thhalv10003293m.g Thhalv10003295m.g Thhalv10003298m.g Thhalv10003308m.g Thhalv10003309m.g Thhalv10003311m.g Thhalv10003322m.g Thhalv10003331m.g
Thhalv10003338m.g Thhalv10003343m.g Thhalv10003363m.g Thhalv10003374m.g Thhalv10003387m.g Thhalv10003402m.g Thhalv10003403m.g Thhalv10003406m.g Thhalv10003410m.g Thhalv10003420m.g Thhalv10003422m.g Thhalv10003423m.g Thhalv10003432m.g Thhalv10003436m.g Thhalv10003444m.g Thhalv10003453m.g Thhalv10003471m.g Thhalv10003483m.g Thhalv10003485m.g Thhalv10003495m.g Thhalv10003500m.g Thhalv10003509m.g Thhalv10003512m.g Thhalv10003519m.g Thhalv10003525m.g
Thhalv10003529m.g Thhalv10003531m.g Thhalv10003534m.g Thhalv10003535m.g Thhalv10003537m.g Thhalv10003540m.g Thhalv10003542m.g Thhalv10003555m.g Thhalv10003561m.g Thhalv10003564m.g Thhalv10003565m.g Thhalv10003570m.g Thhalv10003573m.g Thhalv10003578m.g Thhalv10003586m.g Thhalv10003594m.g Thhalv10003603m.g Thhalv10003611m.g Thhalv10003621m.g Thhalv10003625m.g Thhalv10003635m.g Thhalv10003639m.g Thhalv10003641m.g Thhalv10003642m.g Thhalv10003655m.g
Thhalv10003670m.g Thhalv10003688m.g Thhalv10003695m.g Thhalv10003696m.g Thhalv10003703m.g Thhalv10003706m.g Thhalv10003708m.g Thhalv10003711m.g Thhalv10003723m.g Thhalv10003727m.g Thhalv10003733m.g Thhalv10003749m.g Thhalv10003757m.g Thhalv10003758m.g Thhalv10003759m.g Thhalv10003763m.g Thhalv10003764m.g Thhalv10003765m.g Thhalv10003768m.g Thhalv10003790m.g Thhalv10003793m.g Thhalv10003797m.g Thhalv10003813m.g Thhalv10003814m.g Thhalv10003818m.g
Thhalv10003825m.g Thhalv10003831m.g Thhalv10003841m.g Thhalv10003853m.g Thhalv10003856m.g Thhalv10003859m.g Thhalv10003868m.g Thhalv10003869m.g Thhalv10003870m.g Thhalv10003871m.g Thhalv10003873m.g Thhalv10003875m.g Thhalv10003876m.g Thhalv10003885m.g Thhalv10003894m.g Thhalv10003895m.g Thhalv10003897m.g Thhalv10003910m.g Thhalv10003911m.g Thhalv10003923m.g Thhalv10003924m.g Thhalv10003938m.g Thhalv10003940m.g Thhalv10003944m.g Thhalv10003946m.g
Thhalv10003947m.g Thhalv10003948m.g Thhalv10003952m.g Thhalv10003956m.g Thhalv10003957m.g Thhalv10003964m.g Thhalv10003975m.g Thhalv10003977m.g Thhalv10003990m.g Thhalv10003996m.g Thhalv10003998m.g Thhalv10004006m.g Thhalv10004009m.g Thhalv10004012m.g Thhalv10004013m.g Thhalv10004014m.g Thhalv10004015m.g Thhalv10004026m.g Thhalv10004040m.g Thhalv10004041m.g Thhalv10004043m.g Thhalv10004044m.g Thhalv10004055m.g Thhalv10004058m.g Thhalv10004063m.g
Thhalv10004065m.g Thhalv10004066m.g Thhalv10004073m.g Thhalv10004076m.g Thhalv10004082m.g Thhalv10004084m.g Thhalv10004092m.g Thhalv10004109m.g Thhalv10004132m.g Thhalv10004143m.g Thhalv10004151m.g Thhalv10004152m.g Thhalv10004156m.g Thhalv10004158m.g Thhalv10004159m.g Thhalv10004163m.g Thhalv10004168m.g Thhalv10004173m.g Thhalv10004184m.g Thhalv10004185m.g Thhalv10004187m.g Thhalv10004199m.g Thhalv10004201m.g Thhalv10004202m.g Thhalv10004204m.g
Thhalv10004212m.g Thhalv10004215m.g Thhalv10004228m.g Thhalv10004234m.g Thhalv10004248m.g Thhalv10004250m.g Thhalv10004255m.g Thhalv10004256m.g Thhalv10004262m.g Thhalv10004265m.g Thhalv10004283m.g Thhalv10004290m.g Thhalv10004292m.g Thhalv10004295m.g Thhalv10004301m.g Thhalv10004303m.g Thhalv10004306m.g Thhalv10004308m.g Thhalv10004313m.g Thhalv10004321m.g Thhalv10004329m.g Thhalv10004331m.g Thhalv10004351m.g Thhalv10004353m.g Thhalv10004365m.g
Thhalv10004376m.g Thhalv10004379m.g Thhalv10004388m.g Thhalv10004394m.g Thhalv10004397m.g Thhalv10004400m.g Thhalv10004421m.g Thhalv10004427m.g Thhalv10004430m.g Thhalv10004438m.g Thhalv10004441m.g Thhalv10004443m.g Thhalv10004446m.g Thhalv10004469m.g Thhalv10004481m.g Thhalv10004489m.g Thhalv10004494m.g Thhalv10004501m.g Thhalv10004511m.g Thhalv10004514m.g Thhalv10004518m.g Thhalv10004522m.g Thhalv10004527m.g Thhalv10004547m.g Thhalv10004549m.g
Thhalv10004578m.g Thhalv10004586m.g Thhalv10004589m.g Thhalv10004591m.g Thhalv10004594m.g Thhalv10004612m.g Thhalv10004623m.g Thhalv10004632m.g Thhalv10004647m.g Thhalv10004660m.g Thhalv10004671m.g Thhalv10004674m.g Thhalv10004675m.g Thhalv10004684m.g Thhalv10004690m.g Thhalv10004692m.g Thhalv10004701m.g Thhalv10004705m.g Thhalv10004706m.g Thhalv10004711m.g Thhalv10004715m.g Thhalv10004725m.g Thhalv10004728m.g Thhalv10004730m.g Thhalv10004731m.g
Thhalv10004733m.g Thhalv10004734m.g Thhalv10004737m.g Thhalv10004742m.g Thhalv10004744m.g Thhalv10004753m.g Thhalv10004761m.g Thhalv10004771m.g Thhalv10004776m.g Thhalv10004785m.g Thhalv10004790m.g Thhalv10004796m.g Thhalv10004799m.g Thhalv10004801m.g Thhalv10004803m.g Thhalv10004805m.g Thhalv10004807m.g Thhalv10004812m.g Thhalv10004841m.g Thhalv10004842m.g Thhalv10004854m.g Thhalv10004855m.g Thhalv10004858m.g Thhalv10004860m.g Thhalv10004869m.g
Thhalv10004873m.g Thhalv10004883m.g Thhalv10004885m.g Thhalv10004888m.g Thhalv10004890m.g Thhalv10004892m.g Thhalv10004896m.g Thhalv10004903m.g Thhalv10004915m.g Thhalv10004920m.g Thhalv10004929m.g Thhalv10004939m.g Thhalv10004954m.g Thhalv10004956m.g Thhalv10004963m.g Thhalv10004969m.g Thhalv10004972m.g Thhalv10004975m.g Thhalv10004979m.g Thhalv10004996m.g Thhalv10005006m.g Thhalv10005013m.g Thhalv10005018m.g Thhalv10005021m.g Thhalv10005024m.g
Thhalv10005029m.g Thhalv10005040m.g Thhalv10005044m.g Thhalv10005051m.g Thhalv10005060m.g Thhalv10005073m.g Thhalv10005078m.g Thhalv10005085m.g Thhalv10005094m.g Thhalv10005098m.g Thhalv10005101m.g Thhalv10005104m.g Thhalv10005105m.g Thhalv10005106m.g Thhalv10005112m.g Thhalv10005116m.g Thhalv10005124m.g Thhalv10005128m.g Thhalv10005129m.g Thhalv10005132m.g Thhalv10005136m.g Thhalv10005156m.g Thhalv10005158m.g Thhalv10005170m.g Thhalv10005172m.g
Thhalv10005174m.g Thhalv10005180m.g Thhalv10005182m.g Thhalv10005189m.g Thhalv10005192m.g Thhalv10005193m.g Thhalv10005199m.g Thhalv10005204m.g Thhalv10005208m.g Thhalv10005212m.g Thhalv10005228m.g Thhalv10005229m.g Thhalv10005231m.g Thhalv10005232m.g Thhalv10005233m.g Thhalv10005238m.g Thhalv10005240m.g Thhalv10005252m.g Thhalv10005256m.g Thhalv10005274m.g Thhalv10005276m.g Thhalv10005285m.g Thhalv10005286m.g Thhalv10005293m.g Thhalv10005295m.g
Thhalv10005314m.g Thhalv10005320m.g Thhalv10005321m.g Thhalv10005322m.g Thhalv10005323m.g Thhalv10005340m.g Thhalv10005341m.g Thhalv10005347m.g Thhalv10005354m.g Thhalv10005356m.g Thhalv10005357m.g Thhalv10005363m.g Thhalv10005368m.g Thhalv10005381m.g Thhalv10005383m.g Thhalv10005384m.g Thhalv10005385m.g Thhalv10005394m.g Thhalv10005395m.g Thhalv10005396m.g Thhalv10005400m.g Thhalv10005412m.g Thhalv10005413m.g Thhalv10005420m.g Thhalv10005422m.g
Thhalv10005428m.g Thhalv10005436m.g Thhalv10005442m.g Thhalv10005450m.g Thhalv10005457m.g Thhalv10005458m.g Thhalv10005464m.g Thhalv10005469m.g Thhalv10005480m.g Thhalv10005482m.g Thhalv10005485m.g Thhalv10005488m.g Thhalv10005489m.g Thhalv10005501m.g Thhalv10005507m.g Thhalv10005518m.g Thhalv10005521m.g Thhalv10005544m.g Thhalv10005549m.g Thhalv10005557m.g Thhalv10005564m.g Thhalv10005566m.g Thhalv10005579m.g Thhalv10005580m.g Thhalv10005582m.g
Thhalv10005586m.g Thhalv10005589m.g Thhalv10005596m.g Thhalv10005600m.g Thhalv10005606m.g Thhalv10005607m.g Thhalv10005609m.g Thhalv10005618m.g Thhalv10005623m.g Thhalv10005626m.g Thhalv10005627m.g Thhalv10005636m.g Thhalv10005638m.g Thhalv10005639m.g Thhalv10005640m.g Thhalv10005643m.g Thhalv10005645m.g Thhalv10005649m.g Thhalv10005675m.g Thhalv10005677m.g Thhalv10005684m.g Thhalv10005688m.g Thhalv10005689m.g Thhalv10005697m.g Thhalv10005712m.g
Thhalv10005714m.g Thhalv10005718m.g Thhalv10005720m.g Thhalv10005724m.g Thhalv10005728m.g Thhalv10005734m.g Thhalv10005738m.g Thhalv10005744m.g Thhalv10005746m.g Thhalv10005749m.g Thhalv10005756m.g Thhalv10005763m.g Thhalv10005766m.g Thhalv10005772m.g Thhalv10005774m.g Thhalv10005775m.g Thhalv10005783m.g Thhalv10005795m.g Thhalv10005797m.g Thhalv10005798m.g Thhalv10005803m.g Thhalv10005806m.g Thhalv10005817m.g Thhalv10005820m.g Thhalv10005822m.g
Thhalv10005823m.g Thhalv10005828m.g Thhalv10005830m.g Thhalv10005839m.g Thhalv10005841m.g Thhalv10005846m.g Thhalv10005850m.g Thhalv10005851m.g Thhalv10005852m.g Thhalv10005854m.g Thhalv10005872m.g Thhalv10005881m.g Thhalv10005885m.g Thhalv10005903m.g Thhalv10005909m.g Thhalv10005913m.g Thhalv10005914m.g Thhalv10005916m.g Thhalv10005923m.g Thhalv10005932m.g Thhalv10005938m.g Thhalv10005945m.g Thhalv10005950m.g Thhalv10005955m.g Thhalv10005962m.g
Thhalv10005964m.g Thhalv10005970m.g Thhalv10005971m.g Thhalv10005973m.g Thhalv10005977m.g Thhalv10005979m.g Thhalv10005988m.g Thhalv10005998m.g Thhalv10006004m.g Thhalv10006020m.g Thhalv10006021m.g Thhalv10006025m.g Thhalv10006026m.g Thhalv10006031m.g Thhalv10006036m.g Thhalv10006043m.g Thhalv10006048m.g Thhalv10006050m.g Thhalv10006058m.g Thhalv10006060m.g Thhalv10006073m.g Thhalv10006075m.g Thhalv10006082m.g Thhalv10006090m.g Thhalv10006093m.g
Thhalv10006094m.g Thhalv10006114m.g Thhalv10006119m.g Thhalv10006126m.g Thhalv10006130m.g Thhalv10006134m.g Thhalv10006137m.g Thhalv10006140m.g Thhalv10006142m.g Thhalv10006143m.g Thhalv10006148m.g Thhalv10006166m.g Thhalv10006167m.g Thhalv10006171m.g Thhalv10006176m.g Thhalv10006177m.g Thhalv10006183m.g Thhalv10006188m.g Thhalv10006190m.g Thhalv10006196m.g Thhalv10006200m.g Thhalv10006208m.g Thhalv10006211m.g Thhalv10006223m.g Thhalv10006247m.g
Thhalv10006256m.g Thhalv10006257m.g Thhalv10006258m.g Thhalv10006259m.g Thhalv10006281m.g Thhalv10006285m.g Thhalv10006298m.g Thhalv10006300m.g Thhalv10006304m.g Thhalv10006308m.g Thhalv10006328m.g Thhalv10006329m.g Thhalv10006331m.g Thhalv10006333m.g Thhalv10006337m.g Thhalv10006338m.g Thhalv10006345m.g Thhalv10006362m.g Thhalv10006365m.g Thhalv10006367m.g Thhalv10006369m.g Thhalv10006370m.g Thhalv10006389m.g Thhalv10006393m.g Thhalv10006399m.g
Thhalv10006415m.g Thhalv10006419m.g Thhalv10006420m.g Thhalv10006421m.g Thhalv10006422m.g Thhalv10006434m.g Thhalv10006449m.g Thhalv10006454m.g Thhalv10006460m.g Thhalv10006466m.g Thhalv10006483m.g Thhalv10006495m.g Thhalv10006508m.g Thhalv10006526m.g Thhalv10006539m.g Thhalv10006550m.g Thhalv10006551m.g Thhalv10006555m.g Thhalv10006556m.g Thhalv10006563m.g Thhalv10006564m.g Thhalv10006566m.g Thhalv10006567m.g Thhalv10006587m.g Thhalv10006595m.g
Thhalv10006607m.g Thhalv10006608m.g Thhalv10006630m.g Thhalv10006635m.g Thhalv10006639m.g Thhalv10006640m.g Thhalv10006642m.g Thhalv10006643m.g Thhalv10006647m.g Thhalv10006654m.g Thhalv10006656m.g Thhalv10006660m.g Thhalv10006661m.g Thhalv10006664m.g Thhalv10006667m.g Thhalv10006670m.g Thhalv10006674m.g Thhalv10006685m.g Thhalv10006690m.g Thhalv10006695m.g Thhalv10006696m.g Thhalv10006709m.g Thhalv10006711m.g Thhalv10006714m.g Thhalv10006716m.g
Thhalv10006718m.g Thhalv10006723m.g Thhalv10006725m.g Thhalv10006732m.g Thhalv10006734m.g Thhalv10006736m.g Thhalv10006739m.g Thhalv10006740m.g Thhalv10006751m.g Thhalv10006758m.g Thhalv10006762m.g Thhalv10006766m.g Thhalv10006777m.g Thhalv10006783m.g Thhalv10006792m.g Thhalv10006794m.g Thhalv10006799m.g Thhalv10006811m.g Thhalv10006816m.g Thhalv10006821m.g Thhalv10006824m.g Thhalv10006825m.g Thhalv10006829m.g Thhalv10006832m.g Thhalv10006851m.g
Thhalv10006864m.g Thhalv10006865m.g Thhalv10006868m.g Thhalv10006869m.g Thhalv10006877m.g Thhalv10006880m.g Thhalv10006882m.g Thhalv10006890m.g Thhalv10006894m.g Thhalv10006903m.g Thhalv10006909m.g Thhalv10006916m.g Thhalv10006918m.g Thhalv10006926m.g Thhalv10006943m.g Thhalv10006945m.g Thhalv10006946m.g Thhalv10006954m.g Thhalv10006960m.g Thhalv10006970m.g Thhalv10006975m.g Thhalv10006989m.g Thhalv10006997m.g Thhalv10007000m.g Thhalv10007002m.g
Thhalv10007010m.g Thhalv10007012m.g Thhalv10007013m.g Thhalv10007014m.g Thhalv10007024m.g Thhalv10007035m.g Thhalv10007047m.g Thhalv10007052m.g Thhalv10007062m.g Thhalv10007065m.g Thhalv10007069m.g Thhalv10007095m.g Thhalv10007096m.g Thhalv10007104m.g Thhalv10007109m.g Thhalv10007110m.g Thhalv10007111m.g Thhalv10007112m.g Thhalv10007115m.g Thhalv10007120m.g Thhalv10007126m.g Thhalv10007131m.g Thhalv10007132m.g Thhalv10007136m.g Thhalv10007146m.g
Thhalv10007147m.g Thhalv10007165m.g Thhalv10007168m.g Thhalv10007171m.g Thhalv10007172m.g Thhalv10007185m.g Thhalv10007186m.g Thhalv10007197m.g Thhalv10007200m.g Thhalv10007210m.g Thhalv10007212m.g Thhalv10007218m.g Thhalv10007221m.g Thhalv10007223m.g Thhalv10007233m.g Thhalv10007238m.g Thhalv10007241m.g Thhalv10007248m.g Thhalv10007250m.g Thhalv10007252m.g Thhalv10007255m.g Thhalv10007256m.g Thhalv10007265m.g Thhalv10007271m.g Thhalv10007275m.g
Thhalv10007286m.g Thhalv10007287m.g Thhalv10007291m.g Thhalv10007296m.g Thhalv10007299m.g Thhalv10007304m.g Thhalv10007305m.g Thhalv10007306m.g Thhalv10007311m.g Thhalv10007312m.g Thhalv10007318m.g Thhalv10007319m.g Thhalv10007333m.g Thhalv10007355m.g Thhalv10007357m.g Thhalv10007358m.g Thhalv10007360m.g Thhalv10007364m.g Thhalv10007366m.g Thhalv10007370m.g Thhalv10007382m.g Thhalv10007394m.g Thhalv10007401m.g Thhalv10007420m.g Thhalv10007422m.g
Thhalv10007426m.g Thhalv10007428m.g Thhalv10007431m.g Thhalv10007455m.g Thhalv10007468m.g Thhalv10007470m.g Thhalv10007479m.g Thhalv10007480m.g Thhalv10007483m.g Thhalv10007485m.g Thhalv10007486m.g Thhalv10007494m.g Thhalv10007497m.g Thhalv10007498m.g Thhalv10007506m.g Thhalv10007508m.g Thhalv10007510m.g Thhalv10007516m.g Thhalv10007520m.g Thhalv10007530m.g Thhalv10007531m.g Thhalv10007532m.g Thhalv10007536m.g Thhalv10007540m.g Thhalv10007547m.g
Thhalv10007548m.g Thhalv10007553m.g Thhalv10007554m.g Thhalv10007555m.g Thhalv10007558m.g Thhalv10007559m.g Thhalv10007568m.g Thhalv10007569m.g Thhalv10007571m.g Thhalv10007573m.g Thhalv10007577m.g Thhalv10007579m.g Thhalv10007582m.g Thhalv10007597m.g Thhalv10007600m.g Thhalv10007603m.g Thhalv10007620m.g Thhalv10007623m.g Thhalv10007625m.g Thhalv10007632m.g Thhalv10007633m.g Thhalv10007640m.g Thhalv10007643m.g Thhalv10007644m.g Thhalv10007646m.g
Thhalv10007648m.g Thhalv10007666m.g Thhalv10007669m.g Thhalv10007670m.g Thhalv10007682m.g Thhalv10007683m.g Thhalv10007694m.g Thhalv10007700m.g Thhalv10007704m.g Thhalv10007709m.g Thhalv10007710m.g Thhalv10007718m.g Thhalv10007720m.g Thhalv10007725m.g Thhalv10007731m.g Thhalv10007745m.g Thhalv10007746m.g Thhalv10007754m.g Thhalv10007762m.g Thhalv10007771m.g Thhalv10007781m.g Thhalv10007784m.g Thhalv10007788m.g Thhalv10007796m.g Thhalv10007802m.g
Thhalv10007803m.g Thhalv10007804m.g Thhalv10007811m.g Thhalv10007818m.g Thhalv10007821m.g Thhalv10007824m.g Thhalv10007833m.g Thhalv10007836m.g Thhalv10007842m.g Thhalv10007846m.g Thhalv10007855m.g Thhalv10007857m.g Thhalv10007871m.g Thhalv10007872m.g Thhalv10007875m.g Thhalv10007881m.g Thhalv10007893m.g Thhalv10007894m.g Thhalv10007897m.g Thhalv10007898m.g Thhalv10007900m.g Thhalv10007909m.g Thhalv10007918m.g Thhalv10007923m.g Thhalv10007930m.g
Thhalv10007931m.g Thhalv10007937m.g Thhalv10007938m.g Thhalv10007947m.g Thhalv10007960m.g Thhalv10007970m.g Thhalv10007971m.g Thhalv10007972m.g Thhalv10007973m.g Thhalv10007975m.g Thhalv10007979m.g Thhalv10007983m.g Thhalv10007985m.g Thhalv10007989m.g Thhalv10007998m.g Thhalv10008007m.g Thhalv10008010m.g Thhalv10008013m.g Thhalv10008018m.g Thhalv10008023m.g Thhalv10008026m.g Thhalv10008028m.g Thhalv10008035m.g Thhalv10008038m.g Thhalv10008047m.g
Thhalv10008052m.g Thhalv10008063m.g Thhalv10008066m.g Thhalv10008067m.g Thhalv10008079m.g Thhalv10008083m.g Thhalv10008085m.g Thhalv10008088m.g Thhalv10008090m.g Thhalv10008099m.g Thhalv10008108m.g Thhalv10008113m.g Thhalv10008115m.g Thhalv10008117m.g Thhalv10008125m.g Thhalv10008126m.g Thhalv10008129m.g Thhalv10008132m.g Thhalv10008139m.g Thhalv10008140m.g Thhalv10008149m.g Thhalv10008168m.g Thhalv10008189m.g Thhalv10008200m.g Thhalv10008207m.g
Thhalv10008212m.g Thhalv10008217m.g Thhalv10008221m.g Thhalv10008222m.g Thhalv10008229m.g Thhalv10008232m.g Thhalv10008243m.g Thhalv10008252m.g Thhalv10008268m.g Thhalv10008269m.g Thhalv10008276m.g Thhalv10008277m.g Thhalv10008288m.g Thhalv10008295m.g Thhalv10008300m.g Thhalv10008305m.g Thhalv10008314m.g Thhalv10008330m.g Thhalv10008337m.g Thhalv10008341m.g Thhalv10008344m.g Thhalv10008346m.g Thhalv10008354m.g Thhalv10008358m.g Thhalv10008363m.g
Thhalv10008366m.g Thhalv10008376m.g Thhalv10008381m.g Thhalv10008382m.g Thhalv10008399m.g Thhalv10008411m.g Thhalv10008415m.g Thhalv10008420m.g Thhalv10008431m.g Thhalv10008439m.g Thhalv10008444m.g Thhalv10008449m.g Thhalv10008453m.g Thhalv10008454m.g Thhalv10008456m.g Thhalv10008459m.g Thhalv10008460m.g Thhalv10008463m.g Thhalv10008465m.g Thhalv10008468m.g Thhalv10008474m.g Thhalv10008476m.g Thhalv10008479m.g Thhalv10008485m.g Thhalv10008486m.g
Thhalv10008487m.g Thhalv10008489m.g Thhalv10008491m.g Thhalv10008497m.g Thhalv10008503m.g Thhalv10008516m.g Thhalv10008518m.g Thhalv10008533m.g Thhalv10008541m.g Thhalv10008542m.g Thhalv10008543m.g Thhalv10008548m.g Thhalv10008552m.g Thhalv10008559m.g Thhalv10008564m.g Thhalv10008568m.g Thhalv10008569m.g Thhalv10008574m.g Thhalv10008575m.g Thhalv10008577m.g Thhalv10008582m.g Thhalv10008586m.g Thhalv10008588m.g Thhalv10008594m.g Thhalv10008598m.g
Thhalv10008601m.g Thhalv10008610m.g Thhalv10008611m.g Thhalv10008612m.g Thhalv10008618m.g Thhalv10008623m.g Thhalv10008629m.g Thhalv10008630m.g Thhalv10008641m.g Thhalv10008646m.g Thhalv10008649m.g Thhalv10008666m.g Thhalv10008673m.g Thhalv10008678m.g Thhalv10008697m.g Thhalv10008698m.g Thhalv10008701m.g Thhalv10008704m.g Thhalv10008705m.g Thhalv10008706m.g Thhalv10008709m.g Thhalv10008710m.g Thhalv10008711m.g Thhalv10008716m.g Thhalv10008722m.g
Thhalv10008732m.g Thhalv10008733m.g Thhalv10008736m.g Thhalv10008741m.g Thhalv10008742m.g Thhalv10008744m.g Thhalv10008747m.g Thhalv10008752m.g Thhalv10008768m.g Thhalv10008770m.g Thhalv10008777m.g Thhalv10008780m.g Thhalv10008786m.g Thhalv10008789m.g Thhalv10008791m.g Thhalv10008799m.g Thhalv10008812m.g Thhalv10008820m.g Thhalv10008827m.g Thhalv10008831m.g Thhalv10008836m.g Thhalv10008844m.g Thhalv10008851m.g Thhalv10008854m.g Thhalv10008856m.g
Thhalv10008858m.g Thhalv10008860m.g Thhalv10008862m.g Thhalv10008873m.g Thhalv10008878m.g Thhalv10008880m.g Thhalv10008881m.g Thhalv10008887m.g Thhalv10008894m.g Thhalv10008895m.g Thhalv10008896m.g Thhalv10008910m.g Thhalv10008913m.g Thhalv10008917m.g Thhalv10008942m.g Thhalv10008944m.g Thhalv10008947m.g Thhalv10008953m.g Thhalv10008955m.g Thhalv10008962m.g Thhalv10008965m.g Thhalv10008972m.g Thhalv10008974m.g Thhalv10008976m.g Thhalv10008979m.g
Thhalv10008987m.g Thhalv10008996m.g Thhalv10009011m.g Thhalv10009013m.g Thhalv10009014m.g Thhalv10009018m.g Thhalv10009023m.g Thhalv10009024m.g Thhalv10009031m.g Thhalv10009033m.g Thhalv10009035m.g Thhalv10009040m.g Thhalv10009057m.g Thhalv10009062m.g Thhalv10009067m.g Thhalv10009082m.g Thhalv10009097m.g Thhalv10009099m.g Thhalv10009104m.g Thhalv10009111m.g Thhalv10009119m.g Thhalv10009136m.g Thhalv10009148m.g Thhalv10009149m.g Thhalv10009158m.g
Thhalv10009159m.g Thhalv10009164m.g Thhalv10009170m.g Thhalv10009172m.g Thhalv10009175m.g Thhalv10009184m.g Thhalv10009187m.g Thhalv10009195m.g Thhalv10009199m.g Thhalv10009201m.g Thhalv10009206m.g Thhalv10009207m.g Thhalv10009210m.g Thhalv10009211m.g Thhalv10009217m.g Thhalv10009226m.g Thhalv10009231m.g Thhalv10009232m.g Thhalv10009237m.g Thhalv10009246m.g Thhalv10009247m.g Thhalv10009253m.g Thhalv10009257m.g Thhalv10009262m.g Thhalv10009267m.g
Thhalv10009273m.g Thhalv10009276m.g Thhalv10009288m.g Thhalv10009303m.g Thhalv10009304m.g Thhalv10009316m.g Thhalv10009319m.g Thhalv10009326m.g Thhalv10009327m.g Thhalv10009328m.g Thhalv10009331m.g Thhalv10009339m.g Thhalv10009342m.g Thhalv10009347m.g Thhalv10009350m.g Thhalv10009361m.g Thhalv10009363m.g Thhalv10009373m.g Thhalv10009376m.g Thhalv10009377m.g Thhalv10009378m.g Thhalv10009385m.g Thhalv10009387m.g Thhalv10009389m.g Thhalv10009396m.g
Thhalv10009416m.g Thhalv10009419m.g Thhalv10009420m.g Thhalv10009424m.g Thhalv10009426m.g Thhalv10009427m.g Thhalv10009445m.g Thhalv10009447m.g Thhalv10009453m.g Thhalv10009455m.g Thhalv10009467m.g Thhalv10009477m.g Thhalv10009481m.g Thhalv10009483m.g Thhalv10009485m.g Thhalv10009489m.g Thhalv10009490m.g Thhalv10009492m.g Thhalv10009494m.g Thhalv10009504m.g Thhalv10009506m.g Thhalv10009510m.g Thhalv10009529m.g Thhalv10009533m.g Thhalv10009538m.g
Thhalv10009540m.g Thhalv10009541m.g Thhalv10009542m.g Thhalv10009554m.g Thhalv10009555m.g Thhalv10009559m.g Thhalv10009560m.g Thhalv10009563m.g Thhalv10009565m.g Thhalv10009588m.g Thhalv10009594m.g Thhalv10009595m.g Thhalv10009599m.g Thhalv10009619m.g Thhalv10009641m.g Thhalv10009646m.g Thhalv10009647m.g Thhalv10009649m.g Thhalv10009653m.g Thhalv10009657m.g Thhalv10009666m.g Thhalv10009668m.g Thhalv10009676m.g Thhalv10009677m.g Thhalv10009692m.g
Thhalv10009700m.g Thhalv10009701m.g Thhalv10009704m.g Thhalv10009712m.g Thhalv10009714m.g Thhalv10009715m.g Thhalv10009729m.g Thhalv10009731m.g Thhalv10009734m.g Thhalv10009735m.g Thhalv10009738m.g Thhalv10009744m.g Thhalv10009756m.g Thhalv10009765m.g Thhalv10009781m.g Thhalv10009782m.g Thhalv10009792m.g Thhalv10009797m.g Thhalv10009805m.g Thhalv10009806m.g Thhalv10009808m.g Thhalv10009809m.g Thhalv10009815m.g Thhalv10009821m.g Thhalv10009822m.g
